# Cell cycle organisation > organelle division > plastid division

Organism: Avicennia marina
Source: MapMan bin assignment (PLAZA 5.0)

Cell cycle organisation > organelle division > plastid division > FtsZ prokaryotic-tubulin filaments (3):
- MSTRG.26641
- MSTRG.5842
- MSTRG.14463

Cell cycle organisation > organelle division > plastid division > FtsZ ring placement (8):
- MSTRG.1224
- MSTRG.2098
- MSTRG.22087
- MSTRG.23211
- MSTRG.27089
- MSTRG.729
- MSTRG.7770
- MSTRG.8712

Cell cycle organisation > organelle division > plastid division > dynamin-like protein (ARC5) (1):
MSTRG.16563

Cell cycle organisation > organelle division > plastid division > ARC5-recruitment factor (PDV) (6):
- MSTRG.8493
- MSTRG.5386
- MSTRG.20113
- MSTRG.17319
- MSTRG.62
- MSTRG.23354

Cell cycle organisation > organelle division > plastid division > regulatory protein (GC1/SulA) (1):
- MSTRG.20039

Cell cycle organisation > organelle division > plastid division > plastid-nucleoid partitioning factor (YLMG1) (1):
- MSTRG.17973

Cell cycle organisation > organelle division > plastid division > thylakoid integrity regulatory factor (FZL) (1):
- MSTRG.21562

Cell cycle organisation > organelle division > plastid division > peptidoglycan system (3):
MSTRG.13839 MSTRG.16236 MSTRG.5530

Identifier: 13.6.1
Parent bin: Cell cycle organisation > organelle division
Child terms with annotated genes: Cell cycle organisation > organelle division > plastid division > FtsZ prokaryotic-tubulin filaments (3); Cell cycle organisation > organelle division > plastid division > FtsZ ring placement (8); Cell cycle organisation > organelle division > plastid division > dynamin-like protein (ARC5) (1); Cell cycle organisation > organelle division > plastid division > ARC5-recruitment factor (PDV) (6); Cell cycle organisation > organelle division > plastid division > regulatory protein (GC1/SulA) (1); Cell cycle organisation > organelle division > plastid division > plastid-nucleoid partitioning factor (YLMG1) (1); Cell cycle organisation > organelle division > plastid division > thylakoid integrity regulatory factor (FZL) (1); Cell cycle organisation > organelle division > plastid division > peptidoglycan system (3)
